MapMan bin: protein > synthesis > misc
Species: Eucalyptus grandis
Database: MapMan bin assignment (MapMan 3, Phytozome 201)
Identifier: 29.2.99
Parent bin: protein > synthesis

Genes assigned to this bin (2):
- LOC104443128 (nucleolar MIF4G domain-containing protein 1)
- LOC104454177 (regulator of nonsense transcripts UPF2)
